Protein glycosylation in Streptomyces caelestis

Class: Protein modification. Proteins placed by automatic annotation (unreviewed entries).

Other members. Genes: HDA41_003277 (A0A7W9LT93)
